Organism: Ehrlichia chaffeensis str. Arkansas. Proteins placed by automatic annotation (unreviewed entries).

Sub-pathway: CoA from (R)-pantothenate
Step 4 of 5: pantetheine-phosphate adenylyltransferase (EC 2.7.7.3). Genes: coaD (ECH_0737, Q2GG94)
  (R)-4'-phosphopantetheine + ATP + H(+) = 3'-dephospho-CoA + diphosphate [RHEA:19801]

Pathway: coenzyme A biosynthesis (cofactor biosynthesis) in Ehrlichia chaffeensis str. Arkansas.
